A KEGG organism pathway
Organism: Actinomyces graevenitzii (Prokaryotes > Bacteria > Actinomycetota > Actinomyces)
Genes are placed on KEGG's reference pathway by orthology. The organism may not use every step.

## Reactions
- Succinate + Quinone => Fumarate + Hydroquinone. Quinone + Succinate <=> Hydroquinone + Fumarate (R02164, EC 1.3.5.1). Catalysed by succinate dehydrogenase flavoprotein subunit: M3I41_07425; succinate dehydrogenase iron-sulfur subunit: M3I41_07420; succinate dehydrogenase cytochrome b subunit: M3I41_07430.
- Ubiquinone + NADH + H+ => Ubiquinol + NAD+. Ubiquinone + NADH + H+ + 4 H+ <=> Ubiquinol + NAD+ + 4 H+ (R11945, EC 7.1.1.2). Catalysed by NADH-quinone oxidoreductase subunit A: ndhC (M3I41_01740); NADH-quinone oxidoreductase subunit B: M3I41_01745; NADH-quinone oxidoreductase subunit C: M3I41_01750; NADH-quinone oxidoreductase subunit D: M3I41_01755; NADH-quinone oxidoreductase subunit E: nuoE (M3I41_01760); NADH-quinone oxidoreductase subunit F: nuoF (M3I41_01765); NADH-quinone oxidoreductase subunit G: M3I41_01770; NADH-quinone oxidoreductase subunit H: nuoH (M3I41_01775); NADH-quinone oxidoreductase subunit I: nuoI (M3I41_01780); NADH-quinone oxidoreductase subunit K: nuoK (M3I41_01790); NADH-quinone oxidoreductase subunit L: nuoL (M3I41_01795); NADH-quinone oxidoreductase subunit M: M3I41_01800; NADH-quinone oxidoreductase subunit N: nuoN (M3I41_01805).

## Other genes on the map
- M3I41_03210: cytochrome ubiquinol oxidase subunit I [K00425; EC 7.1.1.7]
- cydB (M3I41_03205): cytochrome d ubiquinol oxidase subunit II [K00426; EC 7.1.1.7]
- atpA (M3I41_07010): F0F1 ATP synthase subunit alpha [K02111; EC 7.1.2.2, 7.2.2.1]
- atpD (M3I41_07000): F0F1 ATP synthase subunit beta [K02112; EC 7.1.2.2, 7.2.2.1]
- M3I41_07005: F0F1 ATP synthase subunit gamma [K02115]
- atpB (M3I41_07030): F0F1 ATP synthase subunit A [K02108]
- atpE (M3I41_07025): ATP synthase F0 subunit C [K02110]
- M3I41_07825: inorganic diphosphatase [K01507; EC 3.6.1.1]
- M3I41_01375: RNA degradosome polyphosphate kinase [K00937; EC 2.7.4.1]

Name of this pathway: Oxidative phosphorylation - Actinomyces graevenitzii
KEGG pathway agh00190
Class: Metabolism > Energy metabolism
